Gut microbiome atlas model msp_1546: Pentose phosphate pathway
Organism: Muribaculaceae bacterium sp4 (metagenomic species pangenome msp_1546)
12 reactions.
The model file names no subsystems; reactions are grouped by the subsystem or pathway that their identifiers have in BiGG, VMH, KEGG or MetaCyc, so a group may be only a fragment of its pathway.

1. ATP:D-ribose 5-phosphotransferase, EC 2.7.1.15
   ATP + D-Ribose -> ADP + ribose-5-phosphate  (cytosol)

2. ATP:D-ribose-5-phosphate pyrophosphotransferase, EC 2.7.6.1
   ATP + ribose-5-phosphate -> AMP + PRPP  (cytosol)

3. D-Ribose 1,5-phosphomutase, EC 5.4.2.2, 5.4.2.7
   Ribose 1-phosphate <-> ribose-5-phosphate  (cytosol)

4. 2-Deoxy-D-ribose-5-phosphate acetaldehyde-lyase, EC 4.1.2.4
   deoxyribose-5-phosphate <-> Acetaldehyde + Glyceraldehyde3-phosphate  (cytosol)

5. Sedoheptulose-7-phosphate:D-glyceraldehyde-3-phosphate, EC 2.2.1.1
   Glyceraldehyde3-phosphate + Sedoheptulose7-phosphate -> ribose-5-phosphate + D-Xylulose5-phosphate  (cytosol)

6. D-Ribulose-5-phosphate 3-epimerase, EC 5.1.3.1
   D-Ribulose5-phosphate <-> D-Xylulose5-phosphate  (cytosol)

7. D-Xylulose 5-phosphate D-glyceraldehyde-3-phosphate-lyase, EC 4.1.2.9
   Phosphate + H+ + D-Xylulose5-phosphate -> H2O + Glyceraldehyde3-phosphate + Acetylphosphate  (cytosol)

8. Sedoheptulose-7-phosphate:D-glyceraldehyde-3-phosphate, EC 2.2.1.2
   Glyceraldehyde3-phosphate + Sedoheptulose7-phosphate <-> D-fructose-6-phosphate + D-Erythrose4-phosphate  (cytosol)

9. 2-dehydro-3-deoxy-D-gluconate-6-phosphate, EC 4.1.2.14
   2-Keto-3-deoxy-6-phosphogluconate <-> Pyruvate + Glyceraldehyde3-phosphate  (cytosol)

10. ATP:2-dehydro-3-deoxy-D-gluconate 6-phosphotransferase, EC 2.7.1.45
   ATP + 2-keto-3-deoxygluconate -> ADP + 2-Keto-3-deoxy-6-phosphogluconate  (cytosol)

11. Deoxyribokinase, EC 2.7.1.15
   ADP + deoxyribose-5-phosphate <-> ATP + Thyminose  (cytosol)

12. glycerate kinase, EC 2.7.1.31
   ATP + Glycerate -> ADP + 2-Phospho-D-glycerate  (cytosol)